mannitol degradation I

Organism: Lactococcus lactis 1064-C11
Source: Lactococcus_lactis_1064_C11_PGDB PathoLogic 1.0 (computationally predicted pathway/genome database)

Identifier: MANNIDEG-PWY
Pathway class: Sugar Alcohol Degradation
Linked pathways: D-mannitol 1-phosphate -> an [HPr protein]-Nπ-phospho-L-histidine [in] + D-mannitol [out] <=> D-mannitol 1-phosphate [in] + an [HPr]-L-histidine [in]
Evidence: computational

Reactions in order:
1. D-mannitol 1-phosphate + NAD+ => H+ + β-D-fructofuranose 6-phosphate + NADH (EC 1.1.1.17; MANNPDEHYDROG-RXN)
   enzyme: Mannitol-1-phosphate 5-dehydrogenase, encoded by mtlD (PPHIGDPK_01297)

Genes (1): mtlD
